Organism: Sphingomonas pokkalii. Proteins placed by automatic annotation (unreviewed entries).

Member: glycine hydroxymethyltransferase (EC 2.1.2.1); D-alanine 2-hydroxymethyltransferase (EC 2.1.2.7). Genes: glyA (DD559_11850, A0A2U0SF31)
  (6R)-5,10-methylene-5,6,7,8-tetrahydrofolate + glycine + H2O = (6S)-5,6,7,8-tetrahydrofolate + L-serine [RHEA:15481]
  (6R)-5,10-methylene-5,6,7,8-tetrahydrofolate + D-alanine + H2O = 2-methylserine + (6S)-5,6,7,8-tetrahydrofolate [RHEA:10064]
Member: methylenetetrahydrofolate reductase (NADH) (EC 1.5.1.54); methylenetetrahydrofolate reductase [NAD(P)H] (EC 1.5.1.20). Genes: DD559_01080 (A0A2U0S9R3)
  (6S)-5-methyl-5,6,7,8-tetrahydrofolate + NAD(+) = (6R)-5,10-methylene-5,6,7,8-tetrahydrofolate + NADH + H(+) [RHEA:19821]
Member: methylenetetrahydrofolate dehydrogenase (NADP(+)) (EC 1.5.1.5); methenyltetrahydrofolate cyclohydrolase (EC 3.5.4.9). Genes: folD (DD559_11230, A0A2U0SEP6)
  (6R)-5,10-methylene-5,6,7,8-tetrahydrofolate + NADP(+) = (6R)-5,10-methenyltetrahydrofolate + NADPH [RHEA:22812]
  (6R)-5,10-methenyltetrahydrofolate + H2O = (6R)-10-formyltetrahydrofolate + H(+) [RHEA:23700]

Pathway: tetrahydrofolate interconversion (one-carbon metabolism) in Sphingomonas pokkalii.
